Organism: Agromyces intestinalis. Proteins placed by automatic annotation (unreviewed entries).

Member: glycerol-3-phosphate dehydrogenase [NAD(P)(+)] (EC 1.1.1.94); glycerol-3-phosphate dehydrogenase (NAD(+)) (EC 1.1.1.8). Genes: gpsA (FLP10_15675, A0A5C1YK96)
  sn-glycerol 3-phosphate + NAD(+) = dihydroxyacetone phosphate + NADH + H(+) [RHEA:11092]
  sn-glycerol 3-phosphate + NADP(+) = dihydroxyacetone phosphate + NADPH + H(+) [RHEA:11096]

Pathway: glycerophospholipid metabolism (membrane lipid metabolism) in Agromyces intestinalis.
